A KEGG organism pathway
Organism: Nannospalax galili (Upper Galilee mountains blind mole rat) (Eukaryotes > Animals > Mammals > Rodents)
Genes are placed on KEGG's reference pathway by orthology. The organism may not use every step.

## Interactions and regulation (reference wiring, genes placed by orthology)
  Key: -> activation, -| inhibition, => induced expression, =| repressed expression, --- binding, -+- dissociation, ..> indirect effect, -/- lost interaction, ... state change.
  Estradiol-17beta --- the complex of Ncoa1/Ncoa3 + Fos/Jun/Sp1 + Esr1/Esr2
  Esr1/Esr2 => Ccnd1; Myc
  Estradiol-17beta --- Esr1/Esr2
  Progesterone --- Pgr
  Estradiol-17beta --- the complex of Ncoa1/Ncoa3 + Esr1/Esr2
  Progesterone --- the complex of Pgr + Ncoa1/Ncoa3
  Fgf1 group (Fgf1, Fgf2, Fgf9, Fgf6, Fgf7, Fgf10, Fgf22, Fgf16, Fgf5, Fgf20, Fgf8, Fgf17, Fgf18, Fgf4, Fgf3, Fgf19, Fgf21, Fgf23) -> Fgfr1
  Fgfr1 -> Shc1 group (Shc1, Shc2, Shc3, Shc4); Pik3cd group (Pik3cd, Pik3ca, Pik3cb, Pik3r2, Pik3r3, Pik3r1)
  Shc1 group -> Grb2
  Grb2 -> Sos2/Sos1
  Sos2/Sos1 -> Hras/Kras/Nras
  Hras/Kras/Nras -> Araf/Braf/Raf1
  Araf/Braf/Raf1 -> Map2k1/Map2k2 (phosphorylation)
  Map2k1/Map2k2 -> Mapk3/Mapk1 (phosphorylation)
  Pik3cd group -> Phosphatidylinositol-3,4,5-trisphosphate
  Phosphatidylinositol-3,4,5-trisphosphate -> Akt3/Akt2/Akt1
  Akt3/Akt2/Akt1 -> Mtor (indirect effect)
  Mtor -> Rps6kb2/Rps6kb1
  Erbb2 -> Shc1 group; Pik3cd group
  Pten -| Phosphatidylinositol-3,4,5-trisphosphate (dephosphorylation)
  Pgr => Wnt1/Wnt4; Tnfsf11
  Igf1 -> Igf1r
  Igf1r -> Shc1 group; Pik3cd group
  Egf -> Egfr
  Egfr -> Shc1 group; Pik3cd group
  Tp53 -/- Cdkn1a; Gadd45b/Gadd45a/Gadd45g; Bax; Bak1; Ddb2; Polk
  the complex of Cdk4/Cdk6 + Ccnd1 phosphorylates Rb1
  Rb1 -+- E2f1/E2f2/E2f3
  Jag1/Jag2 -> Notch1 group (Notch1, Notch2, Notch3, Notch4)
  Notch1 group => Erbb2; Hes1/Hes5; Hey1/Heyl/Hey2; Flt4
  Hes1/Hes5 => Ccnd1; Cdkn1a; Myc; Nfkb2; Erbb2
  Hey1/Heyl/Hey2 => Ccnd1; Cdkn1a; Myc; Nfkb2; Erbb2
  Kit -> Shc1 group; Pik3cd group
  Dll1/Dll4/Dll3 -> Notch1 group
  Wnt2b group (Wnt2b, Wnt2, Wnt3, Wnt3a, Wnt4, Wnt5b, Wnt5a, Wnt6, Wnt7a, Wnt7b, Wnt8a, Wnt8b, Wnt9b, Wnt9a, Wnt10a, Wnt10b, Wnt11, Wnt16, Wnt1) -> the complex of Lrp6/Lrp5 + Fzd1 group (Fzd1, Fzd7, Fzd2, Fzd3, Fzd4, Fzd5, Fzd8, Fzd6, Fzd9, Fzd10)
  Fzd1 group -> Dvl3/Dvl1/Dvl2
  Dvl3/Dvl1/Dvl2 -| Gsk3b
  Gsk3b -| Ctnnb1 (phosphorylation)
  Gsk3b --- Axin1/Axin2
  Axin1/Axin2 --- Apc/Apc2
  Ctnnb1 --- Csnk1a1
  Ctnnb1 -> Tcf7 group (Tcf7, Tcf7l1, Tcf7l2, Lef1)
  Tcf7 group => Myc; Ccnd1
  Frat1/Frat2 --- Dvl3/Dvl1/Dvl2

## Genes
  Wnt2b (103734912): Wnt family member 2B [K00182]
  Wnt2 (103737375): Wnt family member 2 [K00182]
  Wnt3 (103724772): Wnt family member 3 [K00312]
  Wnt3a (103739037): Wnt family member 3A [K00312]
  Wnt4 (103746395): Wnt family member 4 [K00408]
  Wnt5b (103739374): Wnt family member 5B [K00444]
  Wnt5a (103749032): Wnt family member 5A [K00444]
  Wnt6 (103727729): Wnt family member 6 [K00445]
  Wnt7a (103730373): Wnt family member 7A [K00572]
  Wnt7b (103743417): Wnt family member 7B [K00572]
  Wnt8a (103735176): Wnt family member 8A [K00714]
  Wnt8b (103743982): Wnt family member 8B [K00714]
  Pik3cd (103733121): phosphatidylinositol-4,5-bisphosphate 3-kinase catalytic subunit delta [K00922; EC 2.7.1.153]
  Pik3ca (103738596): phosphatidylinositol-4,5-bisphosphate 3-kinase catalytic subunit alpha [K00922; EC 2.7.1.153]
  Pik3cb (103742946): phosphatidylinositol-4,5-bisphosphate 3-kinase catalytic subunit beta [K00922; EC 2.7.1.153]
  Wnt9b (103724773): Wnt family member 9B [K01064]
  Wnt9a (103740409): Wnt family member 9A [K01064]
  Pten (103738044): phosphatase and tensin homolog [K01110; EC 3.1.3.16, 3.1.3.48, 3.1.3.67]
  Wnt10a (103727730): Wnt family member 10A [K01357]
  Wnt10b (103750565): Wnt family member 10B [K01357]
  Wnt11 (103743015): Wnt family member 11 [K01384]
  Wnt16 (103730604): Wnt family member 16 [K01558]
  Apc (103735168): APC, WNT signaling pathway regulator [K02085]
  Apc2 (103737324): APC2, WNT signaling pathway regulator [K02085]
  Cdk4 (103742900): cyclin dependent kinase 4 [K02089; EC 2.7.11.22]
  Cdk6 (103725210): cyclin dependent kinase 6 [K02091; EC 2.7.11.22]
  Ctnnb1 (103747127): catenin beta 1 [K02105]
  Axin1 (103748223): axin 1 [K02157]
  Bax (103743639): BCL2 associated X, apoptosis regulator [K02159]
  Fzd2 (103738297): frizzled class receptor 2 [K02235]
  Fzd3 (103729990): frizzled class receptor 3 [K02329]
  Dvl3 (103732646): dishevelled segment polarity protein 3 [K02353]
  Dvl1 (103749746): dishevelled segment polarity protein 1 [K02353]
  Dvl2 (103752158): dishevelled segment polarity protein 2 [K02353]
  Fzd4 (103742963): frizzled class receptor 4 [K02354]
  Fzd5 (103744444): frizzled class receptor 5 [K02375]
  Fzd8 (103748031): frizzled class receptor 8 [K02375]
  Fzd6 (103748769): frizzled class receptor 6 [K02376]
  Fzd1 (103725249): frizzled class receptor 1 [K02432]
  Fzd7 (103736031): frizzled class receptor 7 [K02432]
  Notch1 (103741215): notch 1 [K02599]
  Tcf7 (103729786): transcription factor 7 (T-cell specific, HMG-box) [K02620]
  Pik3r2 (103726879): phosphoinositide-3-kinase regulatory subunit 2 [K02649]
  Pik3r3 (103730305): phosphoinositide-3-kinase regulatory subunit 3 [K02649]
  Pik3r1 (103738715): phosphoinositide-3-kinase regulatory subunit 1 [K02649]
  Hras (103751075): HRas proto-oncogene, GTPase [K02833]
  Fzd9 (103746251): frizzled class receptor 9 [K02842]
  Fzd10 (103750619): frizzled class receptor 10 [K02842]
  Lrp6 (103737771): LDL receptor related protein 6 [K03068]
  Lrp5 (103744519): LDL receptor related protein 5 [K03068]
  Frat1 (103733205): FRAT1, WNT signaling pathway regulator [K03069]
  Gsk3b (103741948): glycogen synthase kinase 3 beta [K03083; EC 2.7.11.26]
  Frat2 (103733235): FRAT2, WNT signaling pathway regulator [K03096]
  Sos2 (103731514): SOS Ras/Rho guanine nucleotide exchange factor 2 [K03099]
  Sos1 (103743944): SOS Ras/Rac guanine nucleotide exchange factor 1 [K03099]
  Wnt1 (103750567): Wnt family member 1 [K03209]
  Polk (103736569): DNA polymerase kappa [K03511; EC 2.7.7.7]
  Egf (103742642): epidermal growth factor [K04357]
  Fgf9 (103727190): fibroblast growth factor 9 [K04358]
  Fgf6 (103727544): fibroblast growth factor 6 [K04358]
  Fgf7 (103733041): fibroblast growth factor 7 [K04358]
  Fgf10 (103734036): fibroblast growth factor 10 [K04358]
  Fgf22 (103737403): fibroblast growth factor 22 [K04358]
  Fgf16 (103737833): fibroblast growth factor 16 [K04358]
  Fgf5 (103742625): fibroblast growth factor 5 [K04358]
  Fgf20 (103743281): fibroblast growth factor 20 [K04358]
  Fgf8 (103744005): fibroblast growth factor 8 [K04358]
  Fgf17 (103747727): fibroblast growth factor 17 [K04358]
  Fgf18 (103748184): fibroblast growth factor 18 [K04358]
  Fgf4 (103751500): fibroblast growth factor 4 [K04358]
  Fgf3 (103751508): fibroblast growth factor 3 [K04358]
  Egfr (103748852): epidermal growth factor receptor [K04361; EC 2.7.10.1]
  Fgfr1 (103745770): fibroblast growth factor receptor 1 [K04362; EC 2.7.10.1]
  Grb2 (103732729): growth factor receptor bound protein 2 [K04364]
  Braf (103726107): B-Raf proto-oncogene, serine/threonine kinase [K04365; EC 2.7.11.1]
  Raf1 (103751450): Raf-1 proto-oncogene, serine/threonine kinase [K04366; EC 2.7.11.1]
  Map2k1 (103736801): mitogen-activated protein kinase kinase 1 [K04368; EC 2.7.12.2]
  Map2k2 (103737276): mitogen-activated protein kinase kinase 2 [K04369; EC 2.7.12.2]
  Mapk3 (103726390): mitogen-activated protein kinase 3 [K04371; EC 2.7.11.24]
  Mapk1 (103741442): mitogen-activated protein kinase 1 [K04371; EC 2.7.11.24]
  Myc (103743920): v-myc avian myelocytomatosis viral oncogene homolog [K04377]
  Fos (103747342): Fos proto-oncogene, AP-1 transcription factor subunit [K04379]
  Axin2 (103742203): axin 2 [K04385]
  Gadd45b (103737285): growth arrest and DNA damage inducible beta [K04402]
  Gadd45a (103743354): growth arrest and DNA damage inducible alpha [K04402]
  Gadd45g (103751225): growth arrest and DNA damage inducible gamma [K04402]
  Jun (103737138): Jun proto-oncogene, AP-1 transcription factor subunit [K04448]
  Tp53 (103752115): tumor protein p53 [K04451]
  Akt3 (103746884): AKT serine/threonine kinase 3 [K04456; EC 2.7.11.1]
  Akt2 (103750757): AKT serine/threonine kinase 2 [K04456; EC 2.7.11.1]
  Akt1 (103752536): AKT serine/threonine kinase 1 [K04456; EC 2.7.11.1]
  Nfkb2 (103744019): nuclear factor kappa B subunit 2 [K04469]
  Tcf7l1 (103739783): transcription factor 7 like 1 [K04490]
  Tcf7l2 (103731749): transcription factor 7 like 2 [K04491]
  Lef1 (103742515): lymphoid enhancer binding factor 1 [K04492]
  Ccnd1 (103751498): cyclin D1 [K04503]
  Sp1 (103738561): Sp1 transcription factor [K04684]
  Rps6kb2 (103725586): ribosomal protein S6 kinase B2 [K04688; EC 2.7.11.1]
  Rps6kb1 (103741760): ribosomal protein S6 kinase B1 [K04688; EC 2.7.11.1]
  Erbb2 (103743825): erb-b2 receptor tyrosine kinase 2 [K05083; EC 2.7.10.1]
  Igf1r (103749467): insulin like growth factor 1 receptor [K05087; EC 2.7.10.1]
  Kit (103734391): KIT proto-oncogene receptor tyrosine kinase [K05091; EC 2.7.10.1]
  Flt4 (103749361): fms related tyrosine kinase 4 [K05097; EC 2.7.10.1]
  Igf1 (103733723): insulin like growth factor 1 [K05459]
  Tnfsf11 (103751291): tumor necrosis factor superfamily member 11 [K05473]
  Dll1 (103742345): delta like canonical Notch ligand 1 [K06051]
  Dll4 (103744923): delta like canonical Notch ligand 4 [K06051]
  Dll3 (103750746): delta like canonical Notch ligand 3 [K06051]
  Jag1 (103729189): jagged 1 [K06052]
  Hes1 (103738854): hes family bHLH transcription factor 1 [K06054]
  Hes5 (103749777): hes family bHLH transcription factor 5 [K06055]
  Shc1 (103751254): SHC adaptor protein 1 [K06279]
  Rb1 (103726779): RB transcriptional corepressor 1 [K06618]
  E2f3 (103745641): E2F transcription factor 3 [K06620]
  Cdkn1a (103739652): cyclin dependent kinase inhibitor 1A [K06625]
  Mtor (103732897): mechanistic target of rapamycin [K07203; EC 2.7.11.1]
  Kras (103736717): KRAS proto-oncogene, GTPase [K07827]
  Nras (103734938): neuroblastoma RAS viral oncogene homolog [K07828]
  Esr1 (103745757): estrogen receptor 1 [K08550]
  Esr2 (103747954): estrogen receptor 2 [K08551]
  Pgr (103746483): progesterone receptor [K08556]
  Brca2 (103727209): BRCA2, DNA repair associated [K08775]
  Araf (103741627): A-Raf proto-oncogene, serine/threonine kinase [K08845; EC 2.7.11.1]
  Csnk1a1 (103738092): casein kinase 1 alpha 1 [K08957; EC 2.7.11.1]
  Hey1 (103727947): hes related family bHLH transcription factor with YRPW motif 1 [K09091]
  Heyl (103736697): hes related family bHLH transcription factor with YRPW motif-like [K09091]
  Hey2 (103746526): hes related family bHLH transcription factor with YRPW motif 2 [K09091]
  Ncoa1 (103746491): nuclear receptor coactivator 1 [K09101; EC 2.3.1.48]
  E2f2 (103746411): E2F transcription factor 2 [K09389]
  Ddb2 (103742505): damage specific DNA binding protein 2 [K10140]
  Brca1 (103751919): BRCA1, DNA repair associated [K10605; EC 2.3.2.27]
  Ncoa3 (103729385): nuclear receptor coactivator 3 [K11256; EC 2.3.1.48]
  Bak1 (103739733): BCL2 antagonist/killer 1 [K14021]
  Shc2 (103737407): SHC adaptor protein 2 [K17447]
  Shc3 (103726215): SHC adaptor protein 3 [K17448]
  Shc4 (103733036): SHC adaptor protein 4 [K17449]
  E2f1 (103751571): E2F transcription factor 1 [K17454]
  Fgf1 (103736084): fibroblast growth factor 1 [K18496]
  Fgf2 (103746947): fibroblast growth factor 2 [K18497]
  Notch2 (103732001): notch 2 [K20994]
  Notch3 (103731622): notch 3 [K20995]
  Notch4 (103724403): notch 4 [K20996]
  Jag2 (103752541): jagged 2 [K21635]
  Fgf23 (103727545): fibroblast growth factor 23 [K22428]
  Fgf21 (103743629): fibroblast growth factor 21 [K22429]
  Fgf19 (103751507): fibroblast growth factor 19 [K22603]

The pathway described above: Breast cancer - Nannospalax galili (Upper Galilee mountains blind mole rat)
KEGG pathway ngi05224
Class: Human Diseases > Cancer: specific types
